XMP biosynthesis via de novo pathway in Exophiala dermatitidis NIH/UT8656

Class: Purine metabolism. Proteins placed by automatic annotation (unreviewed entries).

Sub-pathway: XMP from IMP
Step 1 of 1: IMP dehydrogenase (EC 1.1.1.205). Genes: HMPREF1120_04394 (H6BZX4)
  IMP + NAD(+) + H2O = XMP + NADH + H(+) [RHEA:11708]
